Lipoprotein biosynthesis (N-acyl transfer) in Hydrotalea sandarakina

Class: Protein modification. Proteins placed by automatic annotation (unreviewed entries).

Member: apolipoprotein N-acyltransferase (EC 2.3.1.269). Genes: lnt (LX80_02262, A0A2W7TDX3)
  N-terminal S-1,2-diacyl-sn-glyceryl-L-cysteinyl-[lipoprotein] + a glycerophospholipid = N-acyl-S-1,2-diacyl-sn-glyceryl-L-cysteinyl-[lipoprotein] + a 2-acyl-sn-glycero-3-phospholipid + H(+) [RHEA:48228]
